Aromatic Acid Breakdown in Alicyclobacillus acidoterrestris ATCC 49025
Subsystem of EMBL GEMs Alicyclobacillus acidoterrestris ATCC 49025, a genome-scale metabolic model of Alicyclobacillus acidoterrestris ATCC 49025. It holds 3 reactions and 4 genes.
The model file names no subsystems; reactions are grouped by the subsystem or pathway that their identifiers have in BiGG, VMH, KEGG or MetaCyc, so a group may be only a fragment of its pathway.

1. HPA permease (3HOXPACt2pp)
   H+ [periplasm] + 3 Hydroxyphenylacetic acid [periplasm] -> H+ [cytosol] + 3 Hydroxyphenylacetic acid [cytosol]
   Genes: WP_021296692.1

2. HPA monooxygenase (3HPAOX), EC 1.14.14.9
   H+ + NADH + O2 + 3 Hydroxyphenylacetic acid -> H2O + NAD+ + 3-4-Dihydroxyphenylacetate  (cytosol)
   Genes: WP_021296951.1 and WP_021297731.1

3. Phenylacetic acid transport via outer membrane porin (PACt1)
   Phenylacetic acid [extracellular space] <-> Phenylacetic acid [periplasm]
   Genes: WP_081654181.1

Genes: WP_021296692.1, WP_021296951.1, WP_021297731.1, WP_081654181.1